CDP-diacylglycerol biosynthesis in Phainopepla nitens

Class: Phospholipid metabolism. Proteins placed by automatic annotation (unreviewed entries).

Sub-pathway: CDP-diacylglycerol from sn-glycerol 3-phosphate
Step 3 of 3: phosphatidate cytidylyltransferase (EC 2.7.7.41). Genes: Cds2 (PHANIT_R02532, A0A7L1TUU6)
  a 1,2-diacyl-sn-glycero-3-phosphate + CTP + H(+) = a CDP-1,2-diacyl-sn-glycerol + diphosphate [RHEA:16229]
  1-hexadecanoyl-2-(5Z,8Z,11Z,14Z-eicosatetraenoyl)-sn-glycero-3-phosphate + CTP + H(+) = 1-hexadecanoyl-2-(5Z,8Z,11Z,14Z-eicosatetraenoyl)-sn-glycero-3-cytidine-5'-diphosphate + diphosphate [RHEA:45652]
  1-octadecanoyl-2-(4Z,7Z,10Z,13Z,16Z,19Z-docosahexaenoyl)-sn-glycero-3-phosphate + CTP + H(+) = 1-octadecanoyl-2-(4Z,7Z,10Z,13Z,16Z,19Z-docosahexaenoyl)-sn-glycero-3-cytidine-5'-diphosphate + diphosphate [RHEA:45668]
  1-octadecanoyl-2-(9Z-octadecenoyl)-sn-glycero-3-phosphate + CTP + H(+) = 1-octadecanoyl-2-(9Z-octadecenoyl)-sn-glycero-3-cytidine-5'-diphosphate + diphosphate [RHEA:45664]
  1,2-di-(9Z-octadecenoyl)-sn-glycero-3-phosphate + CTP + H(+) = 1,2-di-(9Z-octadecenoyl)-sn-glycero-3-cytidine-5'-diphosphate + diphosphate [RHEA:45676]
  1,2-di-(9Z,12Z-octadecadienoyl)-sn-glycero-3-phosphate + CTP + H(+) = 1,2-di-(9Z,12Z-octadecadienoyl)-sn-glycero-3-cytidine-5'-diphosphate + diphosphate [RHEA:45672]
  1,2-di-(5Z,8Z,11Z,14Z)-eicosatetraenoyl-sn-glycero-3-phosphate + CTP + H(+) = 1,2-di-(5Z,8Z,11Z,14Z-eicosatetraenoyl)-sn-glycero-3-cytidine-5'-diphosphate + diphosphate [RHEA:45656]
  1-octadecanoyl-2-(9Z,12Z-octadecadienoyl)-sn-glycero-3-phosphate + CTP + H(+) = 1-octadecanoyl-2-(9Z,12Z-octadecadienoyl)-sn-glycero-3-cytidine-5'-diphosphate + diphosphate [RHEA:45660]
  1-octadecanoyl-2-(5Z,8Z,11Z,14Z-eicosatetraenoyl)-sn-glycero-3-phosphate + CTP + H(+) = 1-octadecanoyl-2-(5Z,8Z,11Z,14Z-eicosatetraenoyl)-sn-glycero-3-cytidine-5'-diphosphate + diphosphate [RHEA:45648]
Step 3 of 3: phosphatidate cytidylyltransferase (EC 2.7.7.41). Genes: Cds1 (PHANIT_R06441, A0A7L1UCA6)
  a 1,2-diacyl-sn-glycero-3-phosphate + CTP + H(+) = a CDP-1,2-diacyl-sn-glycerol + diphosphate [RHEA:16229]
  1-octadecanoyl-2-(4Z,7Z,10Z,13Z,16Z,19Z-docosahexaenoyl)-sn-glycero-3-phosphate + CTP + H(+) = 1-octadecanoyl-2-(4Z,7Z,10Z,13Z,16Z,19Z-docosahexaenoyl)-sn-glycero-3-cytidine-5'-diphosphate + diphosphate [RHEA:45668]
  1,2-di-(5Z,8Z,11Z,14Z)-eicosatetraenoyl-sn-glycero-3-phosphate + CTP + H(+) = 1,2-di-(5Z,8Z,11Z,14Z-eicosatetraenoyl)-sn-glycero-3-cytidine-5'-diphosphate + diphosphate [RHEA:45656]
  1,2-di-(9Z-octadecenoyl)-sn-glycero-3-phosphate + CTP + H(+) = 1,2-di-(9Z-octadecenoyl)-sn-glycero-3-cytidine-5'-diphosphate + diphosphate [RHEA:45676]
  1-hexadecanoyl-2-(5Z,8Z,11Z,14Z-eicosatetraenoyl)-sn-glycero-3-phosphate + CTP + H(+) = 1-hexadecanoyl-2-(5Z,8Z,11Z,14Z-eicosatetraenoyl)-sn-glycero-3-cytidine-5'-diphosphate + diphosphate [RHEA:45652]
  1-octadecanoyl-2-(9Z-octadecenoyl)-sn-glycero-3-phosphate + CTP + H(+) = 1-octadecanoyl-2-(9Z-octadecenoyl)-sn-glycero-3-cytidine-5'-diphosphate + diphosphate [RHEA:45664]
  1-octadecanoyl-2-(9Z,12Z-octadecadienoyl)-sn-glycero-3-phosphate + CTP + H(+) = 1-octadecanoyl-2-(9Z,12Z-octadecadienoyl)-sn-glycero-3-cytidine-5'-diphosphate + diphosphate [RHEA:45660]
  1,2-di-(9Z,12Z-octadecadienoyl)-sn-glycero-3-phosphate + CTP + H(+) = 1,2-di-(9Z,12Z-octadecadienoyl)-sn-glycero-3-cytidine-5'-diphosphate + diphosphate [RHEA:45672]
  1-octadecanoyl-2-(5Z,8Z,11Z,14Z-eicosatetraenoyl)-sn-glycero-3-phosphate + CTP + H(+) = 1-octadecanoyl-2-(5Z,8Z,11Z,14Z-eicosatetraenoyl)-sn-glycero-3-cytidine-5'-diphosphate + diphosphate [RHEA:45648]

Not placed at a step:
Other members. Genes: Tamm41 (PHANIT_R05760, A0A7L1ULC4)
